Organism: Pseudomonas syringae. Proteins placed by automatic annotation (unreviewed entries).

Other members. Genes: IV01_05430 (A0A085VNW2)

Pathway: bacterial cellulose biosynthesis (glycan metabolism) in Pseudomonas syringae.
